MapMan bin: Protein translocation > nucleus > nucleocytoplasmic transport > nuclear pore complex (NPC) > transmembrane ring > nucleoporin (GP210)
Species: Ananas comosus
Database: MapMan bin assignment (PLAZA 5.0)
Identifier: 23.5.1.1.4.1
Parent bin: Protein translocation > nucleus > nucleocytoplasmic transport > nuclear pore complex (NPC) > transmembrane ring

Genes assigned to this bin (1):
- Aco017327
